One subsystem of AGORA2 Roseburia intestinalis ERR2230070, a genome-scale metabolic model of Roseburia intestinalis ERR2230070, version 2.01: 3 reactions and 3 genes.

- phosphate + Sucrose ⇌ D-Fructose + D-Glucose 1-phosphate in the cytosol. Glucosyltransferase IV, reversible (EC 2.4.1.-), encoded by ERR2230070.contigs.RAST.CDS.2060.
- D-Glycero-D-manno-heptose 1,7-bisphosphate + H2O → D-Glycero-D-manno-heptose 1-phosphate + phosphate in the cytosol. D-glycero-D-manno-heptose 1,7-bisphosphate phosphatase (EC 3.1.3.82, 3.1.3.83), encoded by ERR2230070.contigs.RAST.CDS.235.
- dTDP-4-dehydro-6-deoxy-L-mannose(2-) + H+ + NADPH ⇌ dTDP-L-rhamnose + NADP+ in the cytosol. dTDP-4-dehydrorhamnose reductase, reversible (EC 1.1.1.133), encoded by ERR2230070.contigs.RAST.CDS.3949.

Genes: ERR2230070.contigs.RAST.CDS.2060, ERR2230070.contigs.RAST.CDS.235, ERR2230070.contigs.RAST.CDS.3949

Subsystem: Lipopolysaccharide biosynthesis